AGORA2 Porphyromonas asaccharolytica PR426713P I: Peptide metabolism
Organism: Porphyromonas asaccharolytica PR426713P I
19 reactions and 4 genes.
Reactions are grouped by the subsystem they have in other AGORA2 strains.

- alpha-Amino acid + H2O + NAD+ ⇌ 2-Oxocarboxylate + NADH + Ammonium in the cytoplasm. alpha-amino acid:NAD+ oxidoreductase (deaminating), encoded by WP_004331049.1.
- L-alanyl-L-aspartate + H2O ⇌ L-alanine + L-aspartate in the cytoplasm. Hydrolysis of L-alanyl-L-aspartate (EC 3.4.11.23), encoded by HMPREF9294_RS06570 or HMPREF9294_RS03300 or HMPREF9294_RS00100. MetaNetX MNXR63966.
- L-alanyl-L-glutamine + H2O ⇌ L-alanine + L-glutamine in the cytoplasm. Hydrolysis of L-alanyl-L-glutamine (EC 3.4.11.23), encoded by HMPREF9294_RS06570 or HMPREF9294_RS00100 or HMPREF9294_RS03300. MetaNetX MNXR63967.
- L-alanyl-L-glutamate + H2O ⇌ L-alanine + L-glutamate in the cytoplasm. Hydrolysis of L-alanyl-L-glutamate (EC 3.4.11.23), encoded by HMPREF9294_RS06570 or HMPREF9294_RS03300 or HMPREF9294_RS00100. MetaNetX MNXR46338.
- L-alanylglycine + H2O ⇌ L-alanine + Glycine in the cytoplasm. Hydrolysis of L-alanylglycine (EC 3.4.11.23), encoded by HMPREF9294_RS06570 or HMPREF9294_RS03300 or HMPREF9294_RS00100. MetaNetX MNXR63968.
- L-alanyl-L-histidine + H2O ⇌ L-alanine + L-histidine in the cytoplasm. Hydrolysis of L-alanyl-L-histidine (EC 3.4.11.23), encoded by HMPREF9294_RS06570 or HMPREF9294_RS03300 or HMPREF9294_RS00100. MetaNetX MNXR63969.
- L-alanyl-L-leucine + H2O ⇌ L-alanine + L-leucine in the cytoplasm. Hydrolysis of L-alanyl-L-leucine (EC 3.4.11.23), encoded by HMPREF9294_RS06570 or HMPREF9294_RS00100 or HMPREF9294_RS03300. MetaNetX MNXR14387.
- L-alanyl-L-threonine + H2O ⇌ L-alanine + L-threonine in the cytoplasm. Hydrolysis of L-alanyl-L-threonine (EC 3.4.11.23), encoded by HMPREF9294_RS06570 or HMPREF9294_RS00100 or HMPREF9294_RS03300. MetaNetX MNXR80879.
- H2O + L-methionyl-L-alanine ⇌ L-alanine + L-methionine in the cytoplasm. Hydrolysis of L-methionyl-L-alanine (EC 3.4.11.23), encoded by HMPREF9294_RS06570 or HMPREF9294_RS00100 or HMPREF9294_RS03300. MetaNetX MNXR80876.
- Glycyl-L-methionine + H2O ⇌ Glycine + L-methionine in the cytoplasm. Hydrolysis of Glycyl-L-methionine (EC 3.4.11.23), encoded by HMPREF9294_RS06570 or HMPREF9294_RS03300 or HMPREF9294_RS00100. MetaNetX MNXR63965.
- Glycyl-L-asparagine + H2O ⇌ L-asparagine + Glycine in the cytoplasm. Hydrolysis of Glycyl-L-asparagine (EC 3.4.11.23), encoded by HMPREF9294_RS06570 or HMPREF9294_RS03300 or HMPREF9294_RS00100. MetaNetX MNXR63971.
- Glycyl-L-aspartate + H2O ⇌ L-aspartate + Glycine in the cytoplasm. Hydrolysis of Glycyl-L-aspartate (EC 3.4.11.23), encoded by HMPREF9294_RS06570 or HMPREF9294_RS03300 or HMPREF9294_RS00100. MetaNetX MNXR63975.
- Glycyl-L-glutamine + H2O ⇌ L-glutamine + Glycine in the cytoplasm. Hydrolysis of Glycyl-L-glutamine (EC 3.4.11.23), encoded by HMPREF9294_RS06570 or HMPREF9294_RS03300 or HMPREF9294_RS00100. MetaNetX MNXR63972.
- Glycyl-L-glutamate + H2O ⇌ L-glutamate + Glycine in the cytoplasm. Hydrolysis of Glycyl-L-glutamate (EC 3.4.11.23), encoded by HMPREF9294_RS06570 or HMPREF9294_RS03300 or HMPREF9294_RS00100. MetaNetX MNXR63973.
- Glycylleucine + H2O ⇌ Glycine + L-leucine in the cytoplasm. Hydrolysis of Glycylleucine (EC 3.4.11.2), encoded by HMPREF9294_RS06570 or HMPREF9294_RS00100 or HMPREF9294_RS03300. MetaNetX MNXR100349.
- Glycylphenylalanine + H2O ⇌ Glycine + L-phenylalanine in the cytoplasm. Hydrolysis of Glycylphenylalanine (EC 3.4.11.2), encoded by HMPREF9294_RS06570 or HMPREF9294_RS03300 or HMPREF9294_RS00100. MetaNetX MNXR100357.
- Glycylproline + H2O ⇌ Glycine + L-proline in the cytoplasm. Hydrolysis of Prolylglycine (EC 3.4.13.18), encoded by HMPREF9294_RS06570 or HMPREF9294_RS00100 or HMPREF9294_RS03300. MetaNetX MNXR100360.
- Glycyl-L-tyrosine + H2O ⇌ Glycine + L-tyrosine in the cytoplasm. Hydrolysis of Glycyl-L-tyrosine (EC 3.4.11.23), encoded by HMPREF9294_RS06570 or HMPREF9294_RS03300 or HMPREF9294_RS00100. MetaNetX MNXR29607.
- Gly-Cys + H2O → L-cysteine + Glycine in the cytoplasm. Gly-Cys aminopeptidase, encoded by HMPREF9294_RS06570 or HMPREF9294_RS03300 or HMPREF9294_RS00100. MetaNetX MNXR29604.

Genes: WP_004331049.1, HMPREF9294_RS06570, HMPREF9294_RS03300, HMPREF9294_RS00100